Biotin metabolism in Kluyveromyces marxianus
Subsystem of ecModel_batch_improved (Yeast-Species-GEMs, ec_Kluyveromyces_marxianus_GEM), a genome-scale metabolic model of Kluyveromyces marxianus. It holds 14 reactions and 12 genes.

1. acetyl-CoA carboxylase, reaction (r_0109), EC 6.3.4.14
   acetyl-CoA + ATP + bicarbonate → ADP + H+ + malonyl-CoA + phosphate  (cytoplasm)
   Genes: W0TEP9_KLUMD and W0TEH6_KLUMD

2. B-ketoacyl-ACP synthase (acetoacetyl-ACP) (r_2142), EC 2.3.1.41
   acetyl-ACP + carboxyacetyl-ACP + H+ → carbon dioxide + ACP1 + acetoacetyl-ACP  (mitochondrion)
   Genes: W0TEG5_KLUMD and W0T619_KLUMD

3. 3-oxoacyl-ACP reductase (3-hydroxybutanoyl-ACP) (r_2145), EC 1.1.1.100
   H+ + NADPH + acetoacetyl-ACP → NADP(+) + 3-hydroxybutanoyl-ACP  (mitochondrion)
   Genes: Kluyveromyces_marxianus@Seq_1186

4. B-ketoacyl-ACP synthase (3-oxo-hexanoyl-ACP) (r_2143), EC 2.3.1.41
   carboxyacetyl-ACP + H+ + butanoyl-ACP → carbon dioxide + ACP1 + 3-oxo-hexanoyl-ACP  (mitochondrion)
   Genes: W0TEG5_KLUMD and W0T619_KLUMD

5. 3-oxoacyl-ACP reductase (3-hydroxyhexanoyl-ACP) (r_2146), EC 1.1.1.100
   H+ + NADPH + 3-oxo-hexanoyl-ACP → NADP(+) + 3-hydroxyhexanoyl-ACP  (mitochondrion)
   Genes: Kluyveromyces_marxianus@Seq_1186

6. B-ketoacyl-ACP synthase (3-oxo-octanoyl-ACP) (r_2144), EC 2.3.1.41
   carboxyacetyl-ACP + H+ + hexanoyl-ACP → carbon dioxide + ACP1 + 3-oxo-octanoyl-ACP  (mitochondrion)
   Genes: W0TEG5_KLUMD and W0T619_KLUMD

7. 3-oxoacyl-ACP reductase (3-hydroxyoctanoyl-ACP) (r_2147), EC 1.1.1.100
   H+ + NADPH + 3-oxo-octanoyl-ACP → NADP(+) + 3-hydroxyoctanoyl-ACP  (mitochondrion)
   Genes: Kluyveromyces_marxianus@Seq_1186

8. adenosylmethionine-8-amino-7-oxononanoate transaminase (r_0146), EC 2.6.1.62
   8-amino-7-oxononanoate + S-adenosyl-L-methionine → 7,8-diaminononanoate + S-adenosyl-4-methylthio-2-oxobutanoate  (cytoplasm)
   Genes: W0TGQ8_KLUMD or Kluyveromyces_marxianus@Seq_2236 or W0T697_KLUMD or W0TGQ8_KLUMD or W0TGQ8_KLUMD

9. dethiobiotin synthase (r_0335), EC 6.3.3.3
   7,8-diaminononanoate + ATP + carbon dioxide → ADP + dethiobiotin + 3 H+ + phosphate  (cytoplasm)
   Genes: W0T7A8_KLUMD or Kluyveromyces_marxianus@Seq_364 or W0T7A8_KLUMD or W0T7A8_KLUMD or Kluyveromyces_marxianus@Seq_772

10. biotin synthase (r_0229), EC 2.8.1.6
   dethiobiotin + polysulphur → biotin + 2 H+  (cytoplasm)
   Genes: W0T4K8_KLUMD

11. biotin-[acetyl-CoA-carboxylase] ligase (r_0230), EC 6.3.4.-, 6.3.4.10, 6.3.4.11, 6.3.4.15, 6.3.4.9
   ATP + biotin + H+ → biotinyl-5'-AMP + diphosphate  (cytoplasm)
   Genes: W0TEP9_KLUMD

12. biotin synthase (reversible) (r_0229_REV), EC 2.8.1.6
   biotin + 2 H+ → dethiobiotin + polysulphur  (cytoplasm)
   Genes: W0T4K8_KLUMD

13. dethiobiotin synthase (reversible) (r_0335_REV), EC 6.3.3.3
   ADP + dethiobiotin + 3 H+ + phosphate → 7,8-diaminononanoate + ATP + carbon dioxide  (cytoplasm)
   Genes: W0T7A8_KLUMD or Kluyveromyces_marxianus@Seq_364 or W0T7A8_KLUMD or W0T7A8_KLUMD or Kluyveromyces_marxianus@Seq_772

14. adenosylmethionine-8-amino-7-oxononanoate transaminase (reversible) (r_0146_REV), EC 2.6.1.62
   7,8-diaminononanoate + S-adenosyl-4-methylthio-2-oxobutanoate → 8-amino-7-oxononanoate + S-adenosyl-L-methionine  (cytoplasm)
   Genes: W0TGQ8_KLUMD or Kluyveromyces_marxianus@Seq_2236 or W0T697_KLUMD or W0TGQ8_KLUMD or W0TGQ8_KLUMD